Ercc6l2
Organism: Rattus norvegicus (translated from human by orthology)
Evidence: text mining, prediction, high-throughput screens or automatic expansion of pathway diagrams; not curated as such by hand
Identifier: D3ZPU4

Text-mined or predicted regulation:
1. Transcription factors without a cited paper, each regulates transcription of Ercc6l2: A6HJD2, A6JMJ5, Nr3c1 [ENCODE-proximal]; A6IYS9, Zfx [ReMap, DoRothEA confidence D]; E2f4, Esr1, Foxa1, Gata3, Hnf4a, Mitf, Tfap2c [PAZAR, DoRothEA confidence D]; Elk1 [HOCOMOCO, ReMap, DoRothEA confidence C]; Ets1 [ENCODE-proximal, HOCOMOCO, PAZAR, DoRothEA confidence C]; Runx1 [JASPAR, PAZAR, DoRothEA confidence C]; Tp53 [PAZAR, ReMap, DoRothEA confidence B]